One subsystem of EMBL GEMs Mycobacterium bacteremicum DSM 45578, a genome-scale metabolic model of Mycobacterium bacteremicum DSM 45578: 7 reactions and 9 genes.
The model file names no subsystems; reactions are grouped by the subsystem or pathway that their identifiers have in BiGG, VMH, KEGG or MetaCyc, so a group may be only a fragment of its pathway.

1. Alanine racemase, EC 5.1.1.1
   L-Alanine <-> D-Alanine  (cytosol)
   Genes: WP_083059226.1

2. D-Amino acid dehydrogenase, EC 1.4.99.1
   D-Alanine + Flavin adenine dinucleotide oxidized + H2O -> Flavin adenine dinucleotide reduced + Ammonium + Pyruvate  (cytosol)
   Genes: WP_083055818.1

3. L-alanine transaminase, EC 2.6.1.2
   2-Oxoglutarate + L-Alanine <-> L-Glutamate + Pyruvate  (cytosol)
   Genes: WP_083059921.1

4. Aspartate transaminase, EC 2.6.1.1
   2-Oxoglutarate + L-Aspartate <-> L-Glutamate + Oxaloacetate  (cytosol)
   Genes: WP_083058436.1 or WP_083059921.1 or WP_083062210.1

5. L-asparaginase, EC 3.5.1.38
   L-Asparagine + H2O -> L-Aspartate + Ammonium  (cytosol)
   Genes: WP_083054594.1

6. Asparagine synthase (glutamine-hydrolysing), EC 6.3.5.4
   L-Aspartate + ATP + L-Glutamine + H2O -> AMP + L-Asparagine + L-Glutamate + H+ + Diphosphate  (cytosol)
   Genes: WP_083055731.1 or WP_083060881.1

7. L-aspartate oxidase, EC 1.4.3.2
   L-Aspartate + H2O + O2 -> Hydrogen peroxide + Ammonium + Oxaloacetate  (cytosol)
   Genes: WP_083054653.1

Subsystem: Alanine and Aspartate Metabolism